Pathway: Protein export - Pedobacter steynii
KEGG pathway psty03060
Organism: Pedobacter steynii (Prokaryotes > Bacteria > Bacteroidota > Pedobacter)
Genes are placed on KEGG's reference pathway by orthology. The organism may not use every step.
Class: Genetic Information Processing > Folding, sorting and degradation

[Genes]
* BFS30_12720: preprotein translocase subunit SecY [K03076]
* BFS30_13735: preprotein translocase subunit SecE [K03073]
* BFS30_11170: preprotein translocase subunit SecG [K03075]
* BFS30_02385: protein translocase subunit SecDF [K12257]
* BFS30_02495: preprotein translocase subunit YajC [K03210]
* BFS30_18370: preprotein translocase YidC [K03217]
* secA (BFS30_11345): preprotein translocase subunit SecA [K03070; EC 7.4.2.8]
* BFS30_04940: signal recognition particle protein [K03106; EC 3.6.5.4]
* ffs (BFS30_23890): signal recognition particle sRNA small type [K01983]
* BFS30_08630: signal recognition particle-docking protein FtsY [K03110]
* BFS30_22655: preprotein translocase [K03116]
* BFS30_22660: hypothetical protein [K03116]
* BFS30_07085: twin-arginine translocation protein, TatA/E family subunit [K03116]
* BFS30_07090: preprotein translocase [K03116]
* BFS30_07195: twin arginine-targeting protein translocase TatC [K03118]
* BFS30_08565: S26 family signal peptidase [K03100; EC 3.4.21.89]
* BFS30_11925: lipoprotein signal peptidase [K03101; EC 3.4.23.36]
* BFS30_19335: signal peptidase II [K03101; EC 3.4.23.36]
